Roseitalea-porphyridii (paromita98/RECONSTRUCTION-OF-GENOME-SCALE-METABOLIC-MODEL): L-lysine degradation V
Organism: Roseitalea porphyridii
18 reactions and 4 genes.

1. glycine:oxygen oxidoreductase (deaminating), EC 1.4.3.3
   H2O + O2 + Glycine => H2O2 + Glyoxalate + NH3  (cytosol)
   Genes: NZ_CP036532_1_2558661_2557510

2. lysine racemase, EC 5.1.1.10, 5.1.1.5
   L-Lysine <=> D-Lysine  (cytosol)

3. L-Pipecolate:NAD+ 2-oxidoreductase, EC 1.5.1.1
   NAD + L-Pipecolate => 2 H+ + NADH + delta1-Piperideine-2-carboxylate  (cytosol)
   Genes: NZ_CP036532_1_3138296_3139195

4. L-Pipecolate:NADP+ 2-oxidoreductase, EC 1.5.1.1
   NADP + L-Pipecolate => 2 H+ + NADPH + delta1-Piperideine-2-carboxylate  (cytosol)
   Genes: NZ_CP036532_1_3138296_3139195

5. L-Pipecolate:oxygen 1,6-oxidoreductase, EC 1.5.3.7
   O2 + L-Pipecolate => H+ + H2O2 + delta1-Piperideine-6-L-carboxylate  (cytosol)

6. D-Ornithine:oxygen oxidoreductase (deaminating), EC 1.4.3.3
   H2O + O2 + D-Ornithine => H2O2 + NH3 + 2-Oxo-5-aminovalerate  (cytosol)
   Genes: NZ_CP036532_1_2558661_2557510

7. D-Proline:oxygen oxidoreductase (deaminating), EC 1.4.3.3
   O2 + D-Proline => H+ + H2O2 + 1-Pyrroline-2-carboxylate  (cytosol)
   Genes: NZ_CP036532_1_2558661_2557510

8. L-proline:NAD+ 2-oxidoreductase, EC 1.5.1.1
   2 H+ + NADH + 1-Pyrroline-2-carboxylate => NAD + L-Proline  (cytosol)
   Genes: NZ_CP036532_1_3138296_3139195

9. L-proline:NADP+ 2-oxidoreductase, EC 1.5.1.1
   2 H+ + NADPH + 1-Pyrroline-2-carboxylate => NADP + L-Proline  (cytosol)
   Genes: NZ_CP036532_1_3138296_3139195

10. D-Arginine:oxygen oxidoreductase (deaminating), EC 1.4.3.3
   H2O + O2 + D-Arginine => H2O2 + NH3 + 2-Oxo-5-guanidinopentanoate  (cytosol)
   Genes: NZ_CP036532_1_2558661_2557510

11. L-2-Aminoadipate-6-semialdehyde:NAD(P)+ 6-oxidoreductase, EC 1.2.1.31
   PPi + alpha-Aminoadipoyl-C6-AMP => ATP + L-2-Aminoadipate  (cytosol)

12. L-2-Aminoadipate:2-oxoglutarate aminotransferase, EC 2.6.1.39
   2-Oxoglutarate + L-2-Aminoadipate <=> L-Glutamate + 2-Oxoadipate  (cytosol)
   Genes: NZ_CP036532_1_2778040_2776874 or NZ_CP036532_1_3059299_3058163

13. L-2-Aminoadipate-6-semialdehyde:NAD+ 6-oxidoreductase, EC 1.2.1.31
   H2O + NAD + 2-Aminoadipate 6-semialdehyde <=> 2 H+ + NADH + L-2-Aminoadipate  (cytosol)

14. L-2-Aminoadipate-6-semialdehyde:NADP+ 6-oxidoreductase, EC 1.2.1.31
   H2O + NADP + 2-Aminoadipate 6-semialdehyde <=> 2 H+ + NADPH + L-2-Aminoadipate  (cytosol)

15. cis-4-Hydroxy-D-proline:oxygen oxidoreductase (deaminating), EC 1.4.3.3
   O2 + cis-4-Hydroxy-D-proline => H+ + H2O2 + 1-Pyrroline-4-hydroxy-2-carboxylate  (cytosol)
   Genes: NZ_CP036532_1_2558661_2557510

16. D-alanine:oxygen oxidoreductase (deaminating), EC 1.4.3.3
   H2O + O2 + D-Alanine => Pyruvate + H2O2 + NH3  (cytosol)
   Genes: NZ_CP036532_1_2558661_2557510

17. cephalosporin C:oxygen oxidoreductase (deaminating), EC 1.4.3.3
   H2O + O2 + Cephalosporin C => H2O2 + NH3 + 7-(5-Carboxyl-5-oxopentanyl)aminocephalosporinate  (cytosol)
   Genes: NZ_CP036532_1_2558661_2557510

18. D-Amino-acid:oxygen oxidoreductase (deaminating), EC 1.4.3.3
   H2O + H+ + O2 + D-Amino acid => H2O2 + NH3 + 2-Oxo acid  (cytosol)
   Genes: NZ_CP036532_1_2558661_2557510

Genes: NZ_CP036532_1_2558661_2557510, NZ_CP036532_1_3138296_3139195, NZ_CP036532_1_2778040_2776874, NZ_CP036532_1_3059299_3058163